# RNA processing > RNA editing

Organism: Cyanidioschyzon merolae
Source: MapMan bin assignment (Mercator4 X4, Ensembl Plants 39)

RNA processing > RNA editing > adenosine deamination (2):
- CYME_CMR236C (probable tRNA-specific adenosine-34 deaminase subunit TAD3)
- CYME_CMS337C (probable tRNA-specific adenosine-34 deaminase subunit TAD2)

Identifier: 16.6
Parent bin: RNA processing
Child terms with annotated genes: RNA processing > RNA editing > adenosine deamination (2)
